One subsystem of Gut microbiome atlas model msp_0948, a genome-scale metabolic model of unclassified Prevotella (metagenomic species pangenome msp_0948): 25 reactions.
The model file names no subsystems; reactions are grouped by the subsystem or pathway that their identifiers have in BiGG, VMH, KEGG or MetaCyc, so a group may be only a fragment of its pathway.

1. Acetyl-CoA:carbon-dioxide ligase (ADP-forming), EC 6.4.1.2
   ATP + Acetyl-CoA + H2CO3 <=> ADP + Phosphate + H+ + Malonyl-CoA  (cytosol)

2. malonyl-ACP:[acyl-carrier-protein] transferase, EC 2.3.1.0, 2.3.1.39, 2.3.1.85, 2.3.1.86
   Malonyl-CoA + ACP <=> CoA + Malonyl-acyl-carrierprotein-  (cytosol)

3. Octanoyl-[acyl-carrier protein]:malonyl-[acyl-carrier-protein], EC 2.3.1.41, 2.3.1.85, 2.3.1.86, 2.3.1.179, 2.3.1.180
   H+ + Octanoyl-ACP + Malonyl-acyl-carrierprotein- => CO2 + 3-oxodecanoyl-acp + ACP  (cytosol)

4. (3R)-3-Hydroxydecanoyl-[acyl-carrier-protein]:NADP+ oxidoreductase, EC 1.1.1.100, 2.3.1.85, 2.3.1.86
   NADPH + H+ + 3-oxodecanoyl-acp => NADP + (R)-3-Hydroxydecanoyl-[acyl-carrier protein]  (cytosol)

5. (3R)-3-Hydroxybutanoyl-[acyl-carrier-protein] hydro-lyase, EC 2.3.1.85, 2.3.1.86, 4.2.1.58, 4.2.1.60, 4.2.1.61
   (R)-3-Hydroxydecanoyl-[acyl-carrier protein] <=> H2O + (2E)-Decenoyl-[acp]  (cytosol)

6. Tetradecanoyl-[acyl-carrier protein]:malonyl-[acyl-carrier-protein], EC 2.3.1.41, 2.3.1.85, 2.3.1.86, 2.3.1.179, 2.3.1.180
   H+ + Myristoyl-ACP + Malonyl-acyl-carrierprotein- => CO2 + 3-oxohexadecanoyl-acp + ACP  (cytosol)

7. (3R)-3-Hydroxypalmitoyl-[acyl-carrier-protein]:NADP+ oxidoreductase, EC 1.1.1.100, 2.3.1.85, 2.3.1.86
   NADPH + H+ + 3-oxohexadecanoyl-acp => NADP + R-3-hydroxypalmitoyl-acyl-carrierprotein-  (cytosol)

8. (3R)-3-Hydroxypalmitoyl-[acyl-carrier-protein] hydro-lyase, EC 2.3.1.85, 2.3.1.86, 4.2.1.61
   R-3-hydroxypalmitoyl-acyl-carrierprotein- <=> H2O + (2E)-Hexadecenoyl-[acp]  (cytosol)

9. dodecanoyl-[acyl-carrier-protein]:malonyl-[acyl-carrier-protein], EC 2.3.1.41, 2.3.1.85, 2.3.1.86, 2.3.1.179, 2.3.1.180
   H+ + Dodecanoyl-ACP + Malonyl-acyl-carrierprotein- => CO2 + 3-oxotetradecanoyl-acp + ACP  (cytosol)

10. (3R)-3-Hydroxytetradecanoyl-[acyl-carrier-protein]:NADP+, EC 1.1.1.100, 2.3.1.85, 2.3.1.86
   NADPH + H+ + 3-oxotetradecanoyl-acp => NADP + HMA  (cytosol)

11. (3R)-3-Hydroxypalmitoyl-[acyl-carrier-protein] hydro-lyase, EC 2.3.1.85, 2.3.1.86, 4.2.1.61
   HMA <=> H2O + (2E)-Tetradecenoyl-[acp]  (cytosol)

12. butyryl-[acyl-carrier protein]:malonyl-[acyl-carrier-protein], EC 2.3.1.41, 2.3.1.85, 2.3.1.86, 2.3.1.179, 2.3.1.180
   H+ + Butyryl-ACP + Malonyl-acyl-carrierprotein- => CO2 + 3-Oxohexanoyl-[acp] + ACP  (cytosol)

13. (3R)-3-Hydroxyhexanoyl-[acyl-carrier-protein]:NADP+ oxidoreductase, EC 1.1.1.100, 2.3.1.85, 2.3.1.86
   NADPH + H+ + 3-Oxohexanoyl-[acp] => NADP + D-3-Hydroxyhexanoyl-[acp]  (cytosol)

14. (3R)-3-Hydroxybutanoyl-[acyl-carrier-protein] hydro-lyase, EC 2.3.1.85, 2.3.1.86, 4.2.1.58
   D-3-Hydroxyhexanoyl-[acp] <=> H2O + (2E)-Hexenoyl-[acp]  (cytosol)

15. Acyl-[acyl-carrier-protein]:malonyl-[acyl-carrier-protein], EC 2.3.1.41, 2.3.1.85, 2.3.1.86, 2.3.1.179, 2.3.1.180
   H+ + Malonyl-acyl-carrierprotein- + Acetyl-ACP => CO2 + Acetoacetyl-ACP + ACP  (cytosol)

16. (3R)-3-Hydroxybutanoyl-[acyl-carrier protein]:NADP+ oxidoreductase, EC 1.1.1.100, 2.3.1.85, 2.3.1.86
   NADP + (R)-3-Hydroxybutanoyl-[acyl-carrier protein] <=> NADPH + H+ + Acetoacetyl-ACP  (cytosol)

17. Decanoyl-[acyl-carrier protein]:malonyl-[acyl-carrier-protein], EC 2.3.1.41, 2.3.1.85, 2.3.1.86, 2.3.1.179, 2.3.1.180
   H+ + Decanoyl-ACP + Malonyl-acyl-carrierprotein- => CO2 + 3-oxododecanoyl-acp + ACP  (cytosol)

18. (3R)-3-Hydroxydodecanoyl-[acyl-carrier-protein]:NADP+ oxidoreductase, EC 1.1.1.100, 2.3.1.85, 2.3.1.86
   NADPH + H+ + 3-oxododecanoyl-acp => NADP + D-3-Hydroxydodecanoyl-[acp]  (cytosol)

19. (3R)-3-Hydroxybutanoyl-[acyl-carrier-protein] hydro-lyase, EC 2.3.1.85, 2.3.1.86, 4.2.1.58, 4.2.1.60, 4.2.1.61
   D-3-Hydroxydodecanoyl-[acp] <=> H2O + (2E)-Dodecenoyl-[acp]  (cytosol)

20. hexanoyl-[acyl-carrier protein]:malonyl-[acyl-carrier-protein], EC 2.3.1.41, 2.3.1.85, 2.3.1.86, 2.3.1.179, 2.3.1.180
   H+ + Hexanoyl-ACP + Malonyl-acyl-carrierprotein- => CO2 + 3-oxooctanoyl-acp + ACP  (cytosol)

21. (3R)-3-Hydroxyoctanoyl-[acyl-carrier-protein]:NADP+ oxidoreductase, EC 1.1.1.100, 2.3.1.85, 2.3.1.86
   NADPH + H+ + 3-oxooctanoyl-acp => NADP + (R)-3-Hydroxyoctanoyl-[acyl-carrier protein]  (cytosol)

22. (3R)-3-Hydroxybutanoyl-[acyl-carrier-protein] hydro-lyase, EC 2.3.1.85, 2.3.1.86, 4.2.1.58, 4.2.1.59, 4.2.1.61
   (R)-3-Hydroxyoctanoyl-[acyl-carrier protein] <=> H2O + (2E)-Octenoyl-[acp]  (cytosol)

23. Palmitate:CoA ligase (AMP-forming), EC 6.2.1.3
   ATP + CoA + H+ + Palmitate => PPi + AMP + Palmitoyl-CoA  (cytosol)

24. (3R)-3-Hydroxybutanoyl-[acyl-carrier-protein] hydro-lyase, EC 4.2.1.58
   (R)-3-Hydroxybutanoyl-[acyl-carrier protein] <=> H2O + But-2-enoyl-[acyl-carrier protein]  (cytosol)

25. 3oxoacyl-acp reductase (c18:0), EC 1.1.1.100
   NADPH + H+ + 3-Oxostearoyl-[acp] => NADP + 3-Hydroxystearoyl-[acp]  (cytosol)

Subsystem: Fatty acid biosynthesis